EMBL GEMs Nitratireductor indicus C115: Cysteine Metabolism
Organism: Nitratireductor indicus C115
10 reactions and 18 genes.
The model file names no subsystems; reactions are grouped by the subsystem or pathway that their identifiers have in BiGG, VMH, KEGG or MetaCyc, so a group may be only a fragment of its pathway.

1. Alanyl aminopeptidase (cys-gly), EC 3.4.13.18
   Cys-Gly + H2O → L-Cysteine + Glycine  (cytosol)
   Genes: WP_009449406.1 or WP_009450239.1 or WP_009452207.1

2. Cysteine Desulfhydrase, EC 4.4.1.8
   L-Cysteine + H2O → Hydrogen sulfide + Ammonium + Pyruvate  (cytosol)
   Genes: WP_009451470.1 or WP_009756436.1 or WP_040672193.1

3. Cysteine synthase, EC 2.5.1.65
   O-Acetyl-L-serine + Hydrogen sulfide → Acetate + L-Cysteine + H+  (cytosol)
   Genes: WP_009450132.1 or WP_009756056.1

4. Cysteine transaminase, EC 2.6.1.3
   2-Oxoglutarate + L-Cysteine ⇌ L-Glutamate + Mercaptopyruvate  (cytosol)
   Genes: WP_009452884.1

5. Sulfate adenyltransferase, EC 2.7.7.4
   ATP + GTP + H2O + Sulfate → Adenosine 5'-phosphosulfate + GDP + Phosphate + Diphosphate  (cytosol)
   Genes: WP_009453096.1

6. Adenylyl-sulfate kinase, EC 2.7.1.25
   Adenosine 5'-phosphosulfate + ATP → ADP + H+ + 3'-Phosphoadenylyl sulfate  (cytosol)
   Genes: WP_081581988.1

7. Phosphoadenylyl-sulfate reductase (glutaredoxin), EC 1.8.4.8
   Glutaredoxin (reduced) + 3'-Phosphoadenylyl sulfate → Glutaredoxin (oxidized) + 2 H+ + Adenosine 3',5'-bisphosphate + Sulfite  (cytosol)
   Genes: WP_009451797.1 or WP_009452463.1

8. 3',5'-bisphosphate nucleotidase, EC 3.1.3.7
   H2O + Adenosine 3',5'-bisphosphate → AMP + Phosphate  (cytosol)
   Genes: WP_009451724.1 or WP_009452131.1

9. Serine O-acetyltransferase, EC 2.3.1.30
   Acetyl-CoA + L-Serine ⇌ O-Acetyl-L-serine + CoA  (cytosol)
   Genes: WP_009450058.1 or WP_086006179.1

10. O-acetyl-L-serine sulfhydrylase, EC 2.5.1.47
   O-Acetyl-L-serine + Thiosulfate → Acetate + S-Sulfo-L-cysteine  (cytosol)
   Genes: WP_009451215.1

Genes: WP_081581988.1, WP_009449406.1, WP_009450239.1, WP_009452207.1, WP_009451724.1, WP_009452131.1, WP_009451470.1, WP_009756436.1, WP_040672193.1, WP_009450132.1, WP_009756056.1, WP_009452884.1, WP_009451797.1, WP_009452463.1, WP_009453096.1, WP_009450058.1, WP_086006179.1, WP_009451215.1